Pyrimidine metabolism - Paraburkholderia kirstenboschensis
KEGG pathway pkf00240
Organism: Paraburkholderia kirstenboschensis (Prokaryotes > Bacteria > Betaproteobacteria > Paraburkholderia)
Projected from a reference pathway through KEGG orthologs, so not all of it need apply to this organism.
Class: Metabolism > Nucleotide metabolism

[Pyrimidine degradation, uracil => beta-alanine, thymine => 3-aminoisobutanoate (module M00046, complete in this genome)]
1. Uracil <=> 5,6-Dihydrouracil. 5,6-Dihydrouracil + NAD+ <=> Uracil + NADH + H+ (R00977, EC 1.3.1.1). Catalysed by dihydropyrimidine dehydrogenase (NAD+) subunit PreT: RW095_24770; dihydropyrimidine dehydrogenase (NAD+) subunit PreA: preA (RW095_24775).
2. 5,6-Dihydrouracil <=> 3-Ureidopropionate. 5,6-Dihydrouracil + H2O <=> 3-Ureidopropionate (R02269, EC 3.5.2.2). Catalysed by dihydropyrimidinase: hydA (RW095_04935), hydA (RW095_24785).
3. 3-Ureidopropionate => beta-Alanine. 3-Ureidopropionate + H2O <=> beta-Alanine + CO2 + Ammonia (R00905, EC 3.5.1.6). Catalysed by beta-ureidopropionase / N-carbamoyl-L-amino-acid hydrolase: RW095_02695, RW095_24765, RW095_29995, RW095_12550.
4. New starting compound: Thymine <=> (R)-5,6-Dihydrothymine. (R)-5,6-Dihydrothymine + NAD+ <=> Thymine + NADH + H+ (R11026, EC 1.3.1.1). Catalysed by dihydropyrimidine dehydrogenase (NAD+) subunit PreT: RW095_24770; dihydropyrimidine dehydrogenase (NAD+) subunit PreA: preA.
5. (R)-5,6-Dihydrothymine <=> (R)-3-Ureidoisobutyrate. (R)-5,6-Dihydrothymine + H2O <=> (R)-3-Ureidoisobutyrate (R03055, EC 3.5.2.2). Catalysed by dihydropyrimidinase: hydA.
6. (R)-3-Ureidoisobutyrate => (R)-3-Amino-2-methylpropanoate. (R)-3-Ureidoisobutyrate + H2O <=> (R)-3-Amino-2-methylpropanoate + CO2 + Ammonia (R04666, EC 3.5.1.6). Catalysed by beta-ureidopropionase / N-carbamoyl-L-amino-acid hydrolase: RW095_02695, RW095_24765, RW095_29995, RW095_12550.

[Pyrimidine deoxyribonucleotide biosynthesis, UDP => dTTP (module M00938, complete in this genome)]
1. UDP => dUDP. dUDP + Thioredoxin disulfide + H2O <=> Thioredoxin + UDP (R02018, EC 1.17.4.1). Catalysed by ribonucleoside-diphosphate reductase alpha chain: RW095_32790, RW095_09000; ribonucleoside-diphosphate reductase beta chain: RW095_32785.
2. dUDP <=> dUTP. ATP + dUDP <=> ADP + dUTP (R02331, EC 2.7.4.6). Catalysed by nucleoside-diphosphate kinase: ndk (RW095_25440).
3. dUTP => dUMP. dUTP + H2O <=> dUMP + Diphosphate (R02100, EC 3.6.1.23). Catalysed by dUTP diphosphatase: dut (RW095_31375).
4. dUMP => dTMP. dUMP + 5,10-Methylenetetrahydrofolate <=> Dihydrofolate + dTMP (R02101, EC 2.1.1.45). Catalysed by thymidylate synthase: RW095_23565.
5. dTMP => dTDP. ATP + dTMP <=> ADP + dTDP (R02094, EC 2.7.4.9). Catalysed by dTMP kinase: tmk (RW095_27815).
6. dTDP <=> dTTP. ATP + dTDP <=> ADP + dTTP (R02093, EC 2.7.4.6). Catalysed by nucleoside-diphosphate kinase: ndk.

[Pyrimidine ribonucleotide biosynthesis, UMP => UDP/UTP,CDP/CTP (module M00052, complete in this genome)]
1. UMP <=> UDP. ATP + UMP <=> ADP + UDP (R00158, EC 2.7.4.22). Catalysed by uridylate kinase: pyrH (RW095_25935).
2. UDP <=> UTP. ATP + UDP <=> ADP + UTP (R00156, EC 2.7.4.6). Catalysed by nucleoside-diphosphate kinase: ndk.
3. UTP => CTP. ATP + UTP + Ammonia <=> ADP + Orthophosphate + CTP (R00571, EC 6.3.4.2). Catalysed by CTP synthase: RW095_25350. Alternatively: ATP + UTP + L-Glutamine + H2O <=> ADP + Orthophosphate + CTP + L-Glutamate (R00573, EC 6.3.4.2). Catalysed by CTP synthase: RW095_25350.
4. CTP <=> CDP. ATP + CDP <=> ADP + CTP (R00570, EC 2.7.4.6). Catalysed by nucleoside-diphosphate kinase: ndk.

[Deoxyribonucleotide biosynthesis, ADP/GDP/CDP/UDP => dATP/dGTP/dCTP/dUTP (module M00053, complete in this genome)]
1. ADP => dADP. dADP + Thioredoxin disulfide + H2O <=> Thioredoxin + ADP (R02017, EC 1.17.4.1). Catalysed by ribonucleoside-diphosphate reductase alpha chain: RW095_32790, RW095_09000; ribonucleoside-diphosphate reductase beta chain: RW095_32785.
2. dADP => dATP. ATP + dADP <=> ADP + dATP (R01137, EC 2.7.4.6). Catalysed by nucleoside-diphosphate kinase: ndk.
3. New starting compound: GDP => dGDP. dGDP + Thioredoxin disulfide + H2O <=> GDP + Thioredoxin (R02019, EC 1.17.4.1). Catalysed by ribonucleoside-diphosphate reductase alpha chain: RW095_32790, RW095_09000; ribonucleoside-diphosphate reductase beta chain: RW095_32785.
4. dGDP => dGTP. ATP + dGDP <=> ADP + dGTP (R01857, EC 2.7.4.6). Catalysed by nucleoside-diphosphate kinase: ndk.
5. New starting compound: CDP => dCDP. dCDP + Thioredoxin disulfide + H2O <=> Thioredoxin + CDP (R02024, EC 1.17.4.1). Catalysed by ribonucleoside-diphosphate reductase alpha chain: RW095_32790, RW095_09000; ribonucleoside-diphosphate reductase beta chain: RW095_32785.
6. dCDP <=> dCTP. ATP + dCDP <=> ADP + dCTP (R02326, EC 2.7.4.6). Catalysed by nucleoside-diphosphate kinase: ndk.
7. New starting compound: UDP => dUDP. Reaction R02018 (RW095_32790, RW095_09000, RW095_32785), as in step 1 of module M00938.
8. dUDP <=> dUTP. Reaction R02331 (ndk), as in step 2 of module M00938.

[De novo pyrimidine biosynthesis, glutamine (+ PRPP) => UMP (module M00051, partly present)]
1. L-Glutamine => Carbamoyl phosphate. 2 ATP + L-Glutamine + HCO3- + H2O <=> 2 ADP + Orthophosphate + L-Glutamate + Carbamoyl phosphate (R00575, EC 6.3.5.5). Catalysed by carbamoyl-phosphate synthase large subunit: carB (RW095_24020); carbamoyl-phosphate synthase small subunit: carA (RW095_24015).
2. Carbamoyl phosphate => N-Carbamoyl-L-aspartate. Carbamoyl phosphate + L-Aspartate <=> Orthophosphate + N-Carbamoyl-L-aspartate (R01397, EC 2.1.3.2). Catalysed by aspartate carbamoyltransferase catalytic subunit: RW095_18000, RW095_38750.
3. N-Carbamoyl-L-aspartate <=> (S)-Dihydroorotate. (S)-Dihydroorotate + H2O <=> N-Carbamoyl-L-aspartate (R01993, EC 3.5.2.3). Catalysed by dihydroorotase: pyrC (RW095_32430), RW095_38755.
4. (S)-Dihydroorotate <=> Orotate. (S)-Dihydroorotate + Quinone <=> Orotate + Hydroquinone (R01868, EC 1.3.5.2). Catalysed by dihydroorotate dehydrogenase: RW095_26550.
5. Orotate + 5-Phospho-alpha-D-ribose 1-diphosphate <=> Orotidine 5'-phosphate. Orotidine 5'-phosphate + Diphosphate <=> Orotate + 5-Phospho-alpha-D-ribose 1-diphosphate (R01870, EC 2.4.2.10). Catalysed by orotate phosphoribosyltransferase: RW095_34050.
6. Orotidine 5'-phosphate => UMP. Orotidine 5'-phosphate <=> UMP + CO2 (R00965, EC 4.1.1.23). Catalysed by orotidine-5'-phosphate decarboxylase: pyrF (RW095_32645).

[Further reactions]
- 3-Oxopropanoate => 3-Hydroxypropanoate. 3-Hydroxypropanoate + NADP+ <=> 3-Oxopropanoate + NADPH + H+ (R09289, EC 1.1.1.-). Catalysed by 3-hydroxypropanoate dehydrogenase: RW095_19585, RW095_09580; 3-hydroxy acid dehydrogenase / malonic semialdehyde reductase: ydfG (RW095_37755).
- Uracil => UMP. UMP + Diphosphate <=> Uracil + 5-Phospho-alpha-D-ribose 1-diphosphate (R00966, EC 2.4.2.9). Catalysed by uracil phosphoribosyltransferase: upp (RW095_40660); pyrimidine operon attenuation protein / uracil phosphoribosyltransferase: pyrR (RW095_38745).
- UMP => Uridine. UMP + H2O <=> Uridine + Orthophosphate (R00963, EC 3.1.3.5). Catalysed by 5'-nucleotidase: RW095_37150; 5'/3'-nucleotidase: surE (RW095_27370).
- Uridine <=> Uracil. Uridine + Orthophosphate <=> Uracil + alpha-D-Ribose 1-phosphate (R01876, EC 2.4.2.2). Catalysed by purine/pyrimidine-nucleoside phosphorylase: RW095_16485.
- dUMP => dUDP. ATP + dUMP <=> ADP + dUDP (R02098, EC 2.7.4.9). Catalysed by dTMP kinase: tmk.
- dUMP => Deoxyuridine. dUMP + H2O <=> Deoxyuridine + Orthophosphate (R02102, EC 3.1.3.5). Catalysed by 5'-nucleotidase: RW095_37150; 5'/3'-nucleotidase: surE.
- dTMP => Thymidine. dTMP + H2O <=> Thymidine + Orthophosphate (R01569, EC 3.1.3.5). Catalysed by 5'-nucleotidase: RW095_37150; 5'/3'-nucleotidase: surE.
- Thymidine <=> Thymine + 2-Deoxy-D-ribose 1-phosphate. Thymidine + Orthophosphate <=> Thymine + 2-Deoxy-D-ribose 1-phosphate (R01570, EC 2.4.2.2). Catalysed by purine/pyrimidine-nucleoside phosphorylase: RW095_16485.
- dTTP => dTMP. dTTP + H2O <=> dTMP + Diphosphate (R11323, EC 3.6.1.-). Catalysed by nucleoside triphosphate pyrophosphatase: RW095_40625.
- UTP => UMP. UTP + H2O <=> UMP + Diphosphate (R00662, EC 3.6.1.-). Catalysed by nucleoside triphosphate pyrophosphatase: RW095_40625; UTP pyrophosphatase: RW095_25020.
- CTP => CMP. CTP + H2O <=> CMP + Diphosphate (R00515, EC 3.6.1.-). Catalysed by nucleoside triphosphate pyrophosphatase: RW095_40625.
- Cytosine => Uracil. Cytosine + H2O <=> Uracil + Ammonia (R00974, EC 3.5.4.1). Catalysed by cytosine/creatinine deaminase: RW095_25170.
- Cytosine <=> Cytidine. Cytidine + Orthophosphate <=> Cytosine + alpha-D-Ribose 1-phosphate (R02296, EC 2.4.2.2). Catalysed by purine/pyrimidine-nucleoside phosphorylase: RW095_16485.
- CMP => Cytidine. CMP + H2O <=> Cytidine + Orthophosphate (R00511, EC 3.1.3.5). Catalysed by 5'-nucleotidase: RW095_37150; 5'/3'-nucleotidase: surE.
- CMP <=> CDP. ATP + CMP <=> ADP + CDP (R00512, EC 2.7.4.25). Catalysed by CMP/dCMP kinase: cmk (RW095_23365).
- dCMP => Deoxycytidine. dCMP + H2O <=> Deoxycytidine + Orthophosphate (R01664, EC 3.1.3.5). Catalysed by 5'-nucleotidase: RW095_37150; 5'/3'-nucleotidase: surE.
- dCMP <=> dCDP. ATP + dCMP <=> ADP + dCDP (R01665, EC 2.7.4.25). Catalysed by CMP/dCMP kinase: cmk.
- 2'-Deoxy-5-hydroxymethylcytidine-5'-diphosphate => 2'-Deoxy-5-hydroxymethylcytidine-5'-triphosphate. 2'-Deoxy-5-hydroxymethylcytidine-5'-diphosphate + ATP <=> 2'-Deoxy-5-hydroxymethylcytidine-5'-triphosphate + ADP (R00139, EC 2.7.4.6). Catalysed by nucleoside-diphosphate kinase: ndk.
- Deoxycytidine => Deoxyuridine. Deoxycytidine + H2O <=> Deoxyuridine + Ammonia (R02485, EC 3.5.4.5). Catalysed by cytidine deaminase: RW095_11540.
- dCTP => dUTP. dCTP + H2O <=> dUTP + Ammonia (R02325, EC 3.5.4.13). Catalysed by dCTP deaminase: dcd (RW095_39545).
- Cytidine => Uridine. Cytidine + H2O <=> Uridine + Ammonia (R01878, EC 3.5.4.5). Catalysed by cytidine deaminase: RW095_11540.
- 5-Methylcytosine => Thymine. 5-Methylcytosine + H2O <=> Thymine + Ammonia (R01411, EC 3.5.4.1). Catalysed by cytosine/creatinine deaminase: RW095_25170.
- 3'-UMP => Uridine. 3'-UMP + H2O <=> Uridine + Orthophosphate (R01877, EC 3.1.3.6). Catalysed by 5'/3'-nucleotidase: surE.
- 3'-CMP => Cytidine. 3'-CMP + H2O <=> Cytidine + Orthophosphate (R02370, EC 3.1.3.6). Catalysed by 5'/3'-nucleotidase: surE.

[Modules complete in this genome]
- Pyrimidine degradation, uracil => beta-alanine, thymine => 3-aminoisobutanoate (M00046)
- Pyrimidine ribonucleotide biosynthesis, UMP => UDP/UTP,CDP/CTP (M00052)
- Deoxyribonucleotide biosynthesis, ADP/GDP/CDP/UDP => dATP/dGTP/dCTP/dUTP (M00053)
- Pyrimidine deoxyribonucleotide biosynthesis, UDP => dTTP (M00938)
